A KEGG organism pathway
Organism: Neisseria canis (Prokaryotes > Bacteria > Betaproteobacteria > Neisseria)
The steps and any description are KEGG's general ones. This genome's genes are matched to them by orthology.

## Reactions
L-Glutamate => L-Glutamyl 5-phosphate. ATP + L-Glutamate <=> ADP + L-Glutamyl 5-phosphate (R00239, EC 2.7.2.11). Catalysed by glutamate 5-kinase: proB (NCTC10296_00958).
L-Glutamyl 5-phosphate => L-Glutamate 5-semialdehyde. L-Glutamate 5-semialdehyde + Orthophosphate + NADP+ <=> L-Glutamyl 5-phosphate + NADPH + H+ (R03313, EC 1.2.1.41). Catalysed by glutamate-5-semialdehyde dehydrogenase: proA (NCTC10296_01312).

This pathway is Carbapenem biosynthesis - Neisseria canis.
KEGG pathway nci00332
Class: Metabolism > Biosynthesis of other secondary metabolites
